Gut microbiome atlas model msp_1482: Terpenoid backbone biosynthesis
Organism: unclassified Bacteroides (metagenomic species pangenome msp_1482)
14 reactions.
The model file names no subsystems; reactions are grouped by the subsystem or pathway that their identifiers have in BiGG, VMH, KEGG or MetaCyc, so a group may be only a fragment of its pathway.

1. (R)-Mevalonate:NAD+ oxidoreductase (CoA-acetylating) (rxn01500), EC 1.1.1.88
   2 NAD + CoA + Mevalonic acid <-> 2 NADH + 2 H+ + HMG-CoA  (cytosol)

2. ATP:(R)-5-phosphomevalonate phosphotransferase (rxn02322), EC 2.7.4.2
   ATP + 5-phosphomevalonate <-> ADP + 5-diphosphomevalonate  (cytosol)

3. ATP:(R)-5-diphosphomevalonate carboxy-lyase (dehydrating) (rxn00829), EC 4.1.1.33
   ATP + 5-diphosphomevalonate -> ADP + Phosphate + CO2 + Isopentenyldiphosphate  (cytosol)

4. Isopentenyl-diphosphate delta3-delta2-isomerase (rxn00830), EC 5.3.3.2
   Isopentenyldiphosphate <-> DMAPP  (cytosol)

5. Dimethylallyl-diphosphate:isopentenyl-diphosphate (rxn01213), EC 2.5.1.1, 2.5.1.10, 2.5.1.29
   Isopentenyldiphosphate + DMAPP -> PPi + Geranyldiphosphate  (cytosol)

6. Geranyl-diphosphate:isopentenyl-diphosphate geranyltrans-transferase (rxn01466), EC 2.5.1.1, 2.5.1.10, 2.5.1.29
   Isopentenyldiphosphate + Geranyldiphosphate -> PPi + Farnesyldiphosphate  (cytosol)

7. trans,trans-Farnesyl-diphosphate:isopentenyl-diphosphate (rxn01486), EC 2.5.1.29
   Isopentenyldiphosphate + Farnesyldiphosphate -> PPi + Geranylgeranyl diphosphate  (cytosol)

8. Hexaprenyl-pyrophosphate-synthase (rxn13477), EC 2.5.1.83
   3 Isopentenyldiphosphate + Farnesyldiphosphate -> 3 PPi + all-trans-Hexaprenyl diphosphate  (cytosol)

9. CTP: 2-C-Methyl-D-erythritol 4-phosphate cytidylyltransferase (rxn03907), EC 2.7.7.60
   CTP + 2-C-methyl-D-erythritol4-phosphate <-> PPi + 4--cytidine5-diphospho-2-C-methyl-D-erythritol  (cytosol)

10. ATP: 4-(Cytidine 5'-diphospho)-2-C-methyl-D-erythritol (rxn03908), EC 2.7.1.148
   ATP + 4--cytidine5-diphospho-2-C-methyl-D-erythritol <-> ADP + 2-phospho-4--cytidine5-diphospho-2-C-methyl-D-erythritol  (cytosol)

11. 1-Deoxy-D-xylulose-5-phosphate isomeroreductase (rxn03958), EC 1.1.1.267
   NADP + 2-C-methyl-D-erythritol4-phosphate <-> NADPH + H+ + 1-deoxy-D-xylulose5-phosphate  (cytosol)

12. (E)-4-hydroxy-3-methylbut-2-en-1-yl-diphosphate:oxidized ferredoxinoxidoreductase (hydrating) (rxn14070), EC 1.17.7.1
   2-C-methyl-D-erythritol2-4-cyclodiphosphate + 2 Reducedferredoxin <-> H2O + 1-Hydroxy-2-methyl-2-butenyl 4-diphosphate + 2 Oxidizedferredoxin  (cytosol)

13. isopentenyl-diphosphate:NAD(P)+ oxidoreductase (rxn04113), EC 1.17.1.2
   NADPH + H+ + 1-Hydroxy-2-methyl-2-butenyl 4-diphosphate -> H2O + NADP + Isopentenyldiphosphate  (cytosol)

14. 1-hydroxy-2-methyl-2-(E)-butenyl 4-diphosphate reductase (dmpp) (rxn08352), EC 1.17.1.2
   NADH + H+ + 1-Hydroxy-2-methyl-2-butenyl 4-diphosphate -> H2O + NAD + DMAPP  (cytosol)